5-deoxystrigol biosynthesis

Organism: Boechera stricta
Source: BstrictaCyc enzyme list, placed on PMN pathways by enzyme name (computationally predicted pathway/genome database)

Identifier: PWY-7101
Pathway class: Plant Hormone Biosynthesis
Linked pathways: β-carotene -> β-carotene biosynthesis
Evidence in the reference record: computational

Summary (from the reference record of this pathway):
General Background Strigolactones are plant hormones that stimulate the branching and growth of symbiotic arbuscular mycorrhizal fungi, but inhibit plant shoot branching. They promote the probability of establishment of a symbiotic association between the plant and the fungi. The first strigolactone ((+)-strigol) was described from Gossypium hirsutum (cotton) infected by the root parasitic weeds Striga (witchweed) (hence the name). It has been shown that the seeds of the parasites germinated only if they were exposed to stimulant molecules present in the root exudate of the host. Although the nature of strigol was not understood at the time, it was observed that it was active at hormonal levels [PMID 17780042]. Discovery of additional strigolactones from other plants followed, such as sorgolactone from Sorghum bicolor, alectrol from Vigna unguiculata and (+)-orobanchol from Trifolium pratense (red clover). The real purpose of strigolactones, which was understood 40 years after the discovery of strigol, is to promote the formation of symbiotic associations known as arbuscular mycorrhiza, which consist of close interaction between the plants roots and Glomeromycota fungi [PMID 15944706, 16574693]. Arbuscular mycorrhiza, which are found in more than 80% of higher plant species, are one of the most ancient symbioses of land plants. The fungi acquire and deliver nutrients to the plants, which in return provide the fungi with carbohydrates produced by photosynthesis [PMID 15944687]. The lactones induce extensive hyphal branching in germinating spores of the fungi, which increases the chance of contact with the root and subsequently infecting it. The branching phenomenon has been known for more than 30 years before the identity of the chemical signal that promotes it has been traced to strigolactone. Since strigolactones are very labile and active at concentrations as low as picomolar, they are active only in close proximity to potential host roots, ensuring successful interaction between the fungi and the roots. About This Pathway Although the involvement of several dioxygenases in the pathway has been found earlier, full understanding of the earlier steps of the pathway leading to strigolactones biosynthesis was obtained only in 2012 [PMID 22422982]. The first committed step is catalyzed by a β-carotene isomerase, which converts the all-trans version of β-carotene to 9-cis-β-carotene. A dioxygenase, encoded by the CCD7 gene, cleaves this molecule between the 10' and 9' positions, producing 9-cis-10'-apo-β-carotenal (and releasing β-ionone). The key enzyme of the pathway, encoded by the CCD8 gene, catalyzes a complex reaction that involves the incorporation of two oxygen molecules and complete rearrangement, resulting in carlactone, a precursor of strigolactones that already contains some of the important structural features [PMID 22422982]. While the later steps of the pathway are not known yet, it has been proposed that only two additional steps may be necessary to obtain the synthesis of (+)-5-deoxystrigol [PMID 22422982].

Reaction steps:
1. β-carotene <=> 9-cis-β-carotene (EC 5.2.1.14; RXN-13641)
   enzyme: beta-carotene isomerase, encoded by Bostr.29223s0007, Bostr.26675s0448, Bostr.23300s0001
2. 9-cis-β-carotene + dioxygen => 9-cis-10'-apo-β-carotenal + β-ionone (EC 1.13.11.68; RXN-13642)
   enzyme: 9-cis-beta-carotene 9',10'-cleavage dioxygenase, encoded by Bostr.25993s0273
3. 9-cis-10'-apo-β-carotenal + 2 dioxygen => carlactone + (2E,4E,6E)-7-hydroxy-4-methylhepta-2,4,6-trienal (EC 1.13.11.69; RXN-13643)
   no enzyme is linked to this step in the database
4. carlactone + dioxygen + an oxidized electron carrier => carlactone carboxylate + a reduced two electron carrier + H+ (RXN-13644)
   no enzyme is linked to this step in the database
5. carlactone carboxylate + an oxidized electron carrier + H+ => (+)-5-deoxystrigol + a reduced two electron carrier (RXN-13645)
   no enzyme is linked to this step in the database

Genes (4): Bostr.29223s0007, Bostr.26675s0448, Bostr.23300s0001, Bostr.25993s0273
